Protein export - Anguilla anguilla (European eel)
KEGG pathway aang03060
Organism: Anguilla anguilla (European eel) (Eukaryotes > Animals > Fishes > other Teleostei)
Derived from the reference map by orthology, which does not show that the pathway is active here.
Class: Genetic Information Processing > Folding, sorting and degradation

The protein export is the active transport of proteins from the cytoplasm to the exterior of the cell, or to the periplasmic compartment in Gram-negative bacteria. The sec dependent pathway is the general protein export system that transports newly synthesized proteins into or across the cell membrane. The translocation channel is formed from a conserved trimeric membrane protein complex, called the Sec61/SecY complex. The twin-arginine translocation (Tat) pathway is another protein transport system that transports folded proteins in bacteria, archaea, and chloroplasts. Many Tat systems comprise three functionally different membrane proteins, TatA, TatB, and TatC, but TatA and TatE seem to have overlapping functions, with TatA having by far the more important role.

Genes:
* 118216894: ATPase GET3-like [K01551; EC 7.3.2.7, 7.3.-.-]
* get3 (118221498): ATPase GET3 [K01551; EC 7.3.2.7, 7.3.-.-]
* srp14 (118230546): signal recognition particle subunit SRP14 [K03104]
* srp19 (118237230): signal recognition particle subunit SRP19 [K03105]
* srp54 (118222364): signal recognition particle subunit SRP54 [K03106; EC 3.6.5.4]
* srp68 (118219606): signal recognition particle subunit SRP68 [K03107]
* srp72 (118231717): signal recognition particle subunit SRP72 [K03108]
* srp9 (118229254): signal recognition particle subunit SRP9 [K03109]
* oxa1l (118231269): YidC/Oxa1 family membrane protein insertase [K03217]
* 118224917: protein transport protein SEC61 subunit gamma and related proteins [K07342]
* 118232885: protein transport protein SEC61 subunit gamma and related proteins [K07342]
* sec61b (118221083): protein transport protein Sec61 subunit beta [K09481]
* 118206675: endoplasmic reticulum chaperone BiP [K09490; EC 5.6.1.10]
* 118212094: endoplasmic reticulum chaperone BiP-like [K09490; EC 5.6.1.10]
* sec63 (118228809): translocation protein SEC63 homolog [K09540]
* immp1l (118215643): mitochondrial inner membrane protease subunit 1 [K09647; EC 3.4.21.-]
* immp2l (118231963): mitochondrial inner membrane protease subunit 2 [K09648; EC 3.4.21.-]
* 118211581: protein transport protein SEC61 subunit alpha [K10956]
* srprb (118209648): signal recognition particle receptor subunit beta [K12272]
* sec62 (118230386): translocation protein SEC62 [K12275]
* 118207656: signal peptidase complex subunit 1 [K12946; EC 3.4.-.-]
* spcs1 (118211325): signal peptidase complex subunit 1 [K12946; EC 3.4.-.-]
* spcs2 (118208819): signal peptidase complex subunit 2 [K12947; EC 3.4.-.-]
* spcs3 (118226880): signal peptidase complex subunit 3 [K12948; EC 3.4.-.-]
* sec11a (118215186): signal peptidase I [K13280; EC 3.4.21.89]
* 118226822: signal peptidase I [K13280; EC 3.4.21.89]
* srpra (118209595): signal recognition particle receptor subunit alpha [K13431]
* sgta (118225036): small glutamine-rich tetratricopeptide repeat-containing protein alpha [K16365]
* 118228911: small glutamine-rich tetratricopeptide repeat-containing protein alpha-like [K16365]
* get1 (118236157): guided entry of tail-anchored proteins factor 1 [K22384]
* get4 (118216983): Golgi to ER traffic protein 4 [K23387]
* ubl4a (118206547): ubiquitin-like protein 4 [K23388]
* bag6 (118212362): large proline-rich protein BAG6 [K23390]
* bag6l (118234690): large proline-rich protein BAG6 [K23390]
* tmem208 (118215675): transmembrane protein 208 [K27164]
